# Citrate cycle (TCA cycle) - Anopheles stephensi (Asian malaria mosquito)
KEGG pathway aste00020
Organism: Anopheles stephensi (Asian malaria mosquito) (Eukaryotes > Animals > Insects > Diptera)
Genes are placed on KEGG's reference pathway by orthology. The organism may not use every step.
Class: Metabolism > Carbohydrate metabolism

[Citrate cycle (TCA cycle, Krebs cycle) (module M00009, complete in this genome)]
(1) Acetyl-CoA + Oxaloacetate <=> Citrate. Citrate + CoA <=> Acetyl-CoA + H2O + Oxaloacetate (R00351, EC 2.3.3.1). Catalysed by citrate synthase: kdn (118503939).
(2) Citrate <=> Isocitrate. Citrate <=> cis-Aconitate + H2O (R01325, EC 4.2.1.3). Catalysed by aconitate hydratase: 118510198, 118514145. Then: Isocitrate <=> cis-Aconitate + H2O (R01900, EC 4.2.1.3). Catalysed by aconitate hydratase: 118510198, 118514145. Alternatively: Citrate <=> Isocitrate (R01324, EC 4.2.1.3). Catalysed by aconitate hydratase: 118510198, 118514145.
(3) Isocitrate => 2-Oxoglutarate. Isocitrate + NADP+ <=> Oxalosuccinate + NADPH + H+ (R01899, EC 1.1.1.42). Catalysed by isocitrate dehydrogenase: 118504760, Idh (118514265). Then: Oxalosuccinate <=> 2-Oxoglutarate + CO2 (R00268, EC 1.1.1.42). Catalysed by isocitrate dehydrogenase: 118504760, Idh. Alternatively: Isocitrate + NADP+ <=> 2-Oxoglutarate + CO2 + NADPH + H+ (R00267, EC 1.1.1.42). Catalysed by isocitrate dehydrogenase: 118504760, Idh. Alternatively: Isocitrate + NAD+ <=> 2-Oxoglutarate + CO2 + NADH + H+ (R00709, EC 1.1.1.41). Catalysed by isocitrate dehydrogenase (NAD+): Idh3g (118504576), Idh3a (118505075), Idh3b (118513950).
(4) 2-Oxoglutarate + Enzyme N6-(lipoyl)lysine => [Dihydrolipoyllysine-residue succinyltransferase] S-succinyldihydrolipoyllysine. 2-Oxoglutarate + Thiamin diphosphate <=> 3-Carboxy-1-hydroxypropyl-ThPP + CO2 (R00621, EC 1.2.4.2). Catalysed by 2-oxoglutarate dehydrogenase E1 component: 118509527. Then: 3-Carboxy-1-hydroxypropyl-ThPP + Enzyme N6-(lipoyl)lysine <=> [Dihydrolipoyllysine-residue succinyltransferase] S-succinyldihydrolipoyllysine + Thiamin diphosphate (R03316, EC 1.2.4.2). Catalysed by 2-oxoglutarate dehydrogenase E1 component: 118509527. Alternatively: 2-Oxoglutarate + Enzyme N6-(lipoyl)lysine <=> [Dihydrolipoyllysine-residue succinyltransferase] S-succinyldihydrolipoyllysine + CO2 (R01700, EC 1.2.4.2). Catalysed by 2-oxoglutarate dehydrogenase E1 component: 118509527.
(5) [Dihydrolipoyllysine-residue succinyltransferase] S-succinyldihydrolipoyllysine <=> Succinyl-CoA + Enzyme N6-(dihydrolipoyl)lysine. Succinyl-CoA + Enzyme N6-(dihydrolipoyl)lysine <=> CoA + [Dihydrolipoyllysine-residue succinyltransferase] S-succinyldihydrolipoyllysine (R02570, EC 2.3.1.61). Catalysed by 2-oxoglutarate dehydrogenase E2 component (dihydrolipoamide succinyltransferase): 118506917.
(6) Enzyme N6-(dihydrolipoyl)lysine <=> Enzyme N6-(lipoyl)lysine. Enzyme N6-(dihydrolipoyl)lysine + NAD+ <=> Enzyme N6-(lipoyl)lysine + NADH + H+ (R07618, EC 1.8.1.4). Catalysed by dihydrolipoyl dehydrogenase: 118504752.
(7) Succinyl-CoA <=> Succinate. GTP + Succinate + CoA <=> GDP + Orthophosphate + Succinyl-CoA (R00432, EC 6.2.1.4). Catalysed by succinyl-CoA synthetase alpha subunit: Scsalpha1 (118507622); succinyl-CoA synthetase beta subunit: ScsbetaG (118507902), ScsbetaA (118512379). Alternatively: ITP + Succinate + CoA <=> IDP + Orthophosphate + Succinyl-CoA (R00727, EC 6.2.1.4). Catalysed by succinyl-CoA synthetase alpha subunit: Scsalpha1; succinyl-CoA synthetase beta subunit: ScsbetaG, ScsbetaA.
(8) Succinate <=> Fumarate. Quinone + Succinate <=> Hydroquinone + Fumarate (R02164, EC 1.3.5.1). Catalysed by succinate dehydrogenase (ubiquinone) flavoprotein subunit: 118507364; succinate dehydrogenase (ubiquinone) iron-sulfur subunit: SdhB (118514492); succinate dehydrogenase (ubiquinone) cytochrome b560 subunit: 118503432; succinate dehydrogenase (ubiquinone) membrane anchor subunit: SdhD (118505786).
(9) Fumarate <=> (S)-Malate. (S)-Malate <=> Fumarate + H2O (R01082, EC 4.2.1.2). Catalysed by fumarate hydratase, class II: 118506636.
(10) (S)-Malate <=> Oxaloacetate. (S)-Malate + NAD+ <=> Oxaloacetate + NADH + H+ (R00342, EC 1.1.1.37). Catalysed by malate dehydrogenase: Mdh1 (118510705); malate dehydrogenase: Mdh2 (118506617).

[Pyruvate oxidation, pyruvate => acetyl-CoA (module M00307, complete in this genome)]
(1) Pyruvate + Thiamin diphosphate => 2-(alpha-Hydroxyethyl)thiamine diphosphate. Pyruvate + Thiamin diphosphate <=> 2-(alpha-Hydroxyethyl)thiamine diphosphate + CO2 (R00014, EC 1.2.4.1). Catalysed by pyruvate dehydrogenase E1 component subunit alpha: 118506853, 118512344; pyruvate dehydrogenase E1 component subunit beta: Pdhb (118507375).
(2) 2-(alpha-Hydroxyethyl)thiamine diphosphate + Enzyme N6-(lipoyl)lysine <=> [Dihydrolipoyllysine-residue acetyltransferase] S-acetyldihydrolipoyllysine + Thiamin diphosphate (R03270, EC 1.2.4.1). Catalysed by pyruvate dehydrogenase E1 component subunit alpha: 118506853, 118512344; pyruvate dehydrogenase E1 component subunit beta: Pdhb.
(3) [Dihydrolipoyllysine-residue acetyltransferase] S-acetyldihydrolipoyllysine <=> Acetyl-CoA + Enzyme N6-(dihydrolipoyl)lysine. Acetyl-CoA + Enzyme N6-(dihydrolipoyl)lysine <=> CoA + [Dihydrolipoyllysine-residue acetyltransferase] S-acetyldihydrolipoyllysine (R02569, EC 2.3.1.12). Catalysed by pyruvate dehydrogenase E2 component (dihydrolipoyllysine-residue acetyltransferase): muc (118513883).
- Alternative to steps 1-3: Pyruvate => Acetyl-CoA. Pyruvate + CoA + NAD+ <=> Acetyl-CoA + CO2 + NADH + H+ (R00209, EC 1.2.1.104). Catalysed by pyruvate dehydrogenase E1 component subunit alpha: 118506853, 118512344; pyruvate dehydrogenase E1 component subunit beta: Pdhb; dihydrolipoyl dehydrogenase: 118504752; pyruvate dehydrogenase E2 component (dihydrolipoyllysine-residue acetyltransferase): muc.
(4) Enzyme N6-(dihydrolipoyl)lysine <=> Enzyme N6-(lipoyl)lysine. Reaction R07618 (118504752), as in step 6 of module M00009.

[Further reactions]
- Acetyl-CoA + Oxaloacetate <=> Citrate. ATP + Citrate + CoA <=> ADP + Orthophosphate + Acetyl-CoA + Oxaloacetate (R00352, EC 2.3.3.8). Catalysed by ATP citrate (pro-S)-lyase: ATPCL (118511080).
- Oxaloacetate => Phosphoenolpyruvate. GTP + Oxaloacetate <=> GDP + Phosphoenolpyruvate + CO2 (R00431, EC 4.1.1.32). Catalysed by phosphoenolpyruvate carboxykinase (GTP): Pepck1 (118504619).
- Oxaloacetate => Phosphoenolpyruvate. ITP + Oxaloacetate <=> IDP + Phosphoenolpyruvate + CO2 (R00726, EC 4.1.1.32). Catalysed by phosphoenolpyruvate carboxykinase (GTP): Pepck1.
- Pyruvate => Oxaloacetate. ATP + Pyruvate + HCO3- <=> ADP + Orthophosphate + Oxaloacetate (R00344, EC 6.4.1.1). Catalysed by pyruvate carboxylase: PCB (118512394).

[Modules complete in this genome]
- Citrate cycle, first carbon oxidation, oxaloacetate => 2-oxoglutarate (M00010)
- Citrate cycle, second carbon oxidation, 2-oxoglutarate => oxaloacetate (M00011)
- Citrate cycle (TCA cycle, Krebs cycle) (M00009)
- Pyruvate oxidation, pyruvate => acetyl-CoA (M00307)
